Organism: Rattus norvegicus (translated from human by orthology)

Regulation collected from pathway and interaction resources:
- Tarbp2 (RISC-loading complex subunit TARBP2) activates [this gene product] [BioGRID, DIP, DOMINO, HINT, HPRD, IntAct, Lit-BM-17, SIGNOR, SPIKE, Wang; PMID 15973356, 28174252, 19668211, 19820710, 19836333, 16424907, 16142218, 21858095, 23622242, 23661684, 25446899, 25557550, 29706542, 33328224, 19804757, 24778252, 17145710]
- Tardbp activates [this gene product] [SIGNOR; PMID 32620127]
- Signalling regulators without a cited paper, each inhibits [this gene product]: Plekhm1 [Wang]
- Signalling regulators without a cited paper, each activates [this gene product]: Tp63 [Wang]
- Sox4 induces transcription of [this gene product] [GEREDB, JASPAR, SIGNOR, TRRUST, DoRothEA confidence C; PMID 19147588, 22098624, 22689055]
- Gata1 (Erythroid transcription factor) induces transcription of [this gene product] [ExTRI, NTNU.Curated, TRRUST, DoRothEA confidence D; PMID 23426981]
- Rela induces transcription of [this gene product] [GOA; PMID 26435691]
- Binding partners, no direction known: A6HMH8 [DOMINO, HINT, HPRD, IntAct, SPIKE; PMID 16424907, 21858095, 23661684, 33961781]; A6HTK3 [HPRD, SPIKE; PMID 12906857]; A6J0T4 [HPRD, Lit-BM-17, SPIKE; PMID 14749716]; Ago1 [HINT, HPRD, IntAct, SPIKE; PMID 12526743, 17932509, 19716330, 33961781, 17145710]; Ago2 [DIP, HINT, HPRD, IntAct, Lit-BM-17, SPIKE; PMID 19820710, 19955415, 22484317, 23636329, 14749716, 17932509, 19716330, 21858095, 23622242, 23661684, 23741051, 25446899, 26496610, 33961781, 12526743, 16357216, 23143396, 24778252, 17145710]; Alox5 [HINT, Lit-BM-17; PMID 10051563, 19022417]; Piwil4 [HPRD, SPIKE; PMID 14749716, 17145710]

Target: A6JER2
Identifier: A6JER2